Organism: Prunus yedoensis var. nudiflora. Proteins placed by automatic annotation (unreviewed entries).

Sub-pathway: D-ribose 5-phosphate from D-ribulose 5-phosphate (non-oxidative stage)
Step 1 of 1: ribose-5-phosphate isomerase (EC 5.3.1.6). Genes: Pyn_06857 (A0A314V025), Pyn_11549 (A0A314XZT6)
  aldehydo-D-ribose 5-phosphate = D-ribulose 5-phosphate [RHEA:14657]

Sub-pathway: D-glyceraldehyde 3-phosphate and beta-D-fructose 6-phosphate from D-ribose 5-phosphate and D-xylulose 5-phosphate (non-oxidative stage)
Step 2 of 3: transaldolase (EC 2.2.1.2). Genes: Pyn_12505 (A0A314Y4U6)
  D-sedoheptulose 7-phosphate + D-glyceraldehyde 3-phosphate = D-erythrose 4-phosphate + beta-D-fructose 6-phosphate [RHEA:17053]

Sub-pathway: D-ribulose 5-phosphate from D-glucose 6-phosphate (oxidative stage)
Step 1 of 3: glucose-6-phosphate dehydrogenase (NADP(+)) (EC 1.1.1.49); glucose-6-phosphate dehydrogenase [NAD(P)(+)] (EC 1.1.1.363). Genes: Pyn_24196 (A0A314UTC2), Pyn_29771 (A0A314XTJ2), Pyn_29380 (A0A314YBJ1), Pyn_32327 (A0A314YUG8), Pyn_05514 (A0A314YXW0), Pyn_26354 (A0A314ZU65)
  D-glucose 6-phosphate + NADP(+) = 6-phospho-D-glucono-1,5-lactone + NADPH + H(+) [RHEA:15841]
Step 2 of 3: 6-phosphogluconolactonase (EC 3.1.1.31). Genes: Pyn_09737 (A0A314XEN5), Pyn_23218 (A0A314XL88), Pyn_31569 (A0A314YEF4)
  6-phospho-D-glucono-1,5-lactone + H2O = 6-phospho-D-gluconate + H(+) [RHEA:12556]
Step 3 of 3: phosphogluconate dehydrogenase (NADP(+)-dependent, decarboxylating) (EC 1.1.1.44). Genes: Pyn_19729 (A0A314UGD1), Pyn_14374 (A0A314UR97)
  6-phospho-D-gluconate + NADP(+) = D-ribulose 5-phosphate + CO2 + NADPH [RHEA:10116]

Not placed at a step:
Other members. Genes: Pyn_08024 (A0A315AW10)

Pathway: pentose phosphate pathway (carbohydrate degradation) in Prunus yedoensis var. nudiflora.
